Organism: Planktotalea frisia. Proteins placed by automatic annotation (unreviewed entries).

Sub-pathway: 2-oxobutanoate from L-threonine
Step 1 of 1: threonine ammonia-lyase (EC 4.3.1.19). Genes: ilvA (PFRI_07950, A0A1L9P0B4)
  L-threonine = 2-oxobutanoate + NH4(+) [RHEA:22108]

Sub-pathway: 2-oxobutanoate from pyruvate
Step 1 of 3: (R)-citramalate synthase (EC 2.3.3.21). Genes: leuA_1 (PFRI_13680, A0A1L9NZ44)
  pyruvate + acetyl-CoA + H2O = (3R)-citramalate + CoA + H(+) [RHEA:19045]

Sub-pathway: L-isoleucine from 2-oxobutanoate
Step 1 of 4: acetolactate synthase (EC 2.2.1.6). Genes: ilvI (PFRI_19960, A0A1L9NWU6), ilvH (PFRI_19950, A0A1L9NWX1)
  2 pyruvate + H(+) = (2S)-2-acetolactate + CO2 [RHEA:25249]
Step 2 of 4: ketol-acid reductoisomerase (NADP(+)) (EC 1.1.1.86); ketol-acid reductoisomerase [NAD(P)(+)] (EC 1.1.1.383). Genes: ilvC (PFRI_13970, A0A1L9NYI4)
  (2R)-2,3-dihydroxy-3-methylbutanoate + NADP(+) = (2S)-2-acetolactate + NADPH + H(+) [RHEA:22068]
  (2R,3R)-2,3-dihydroxy-3-methylpentanoate + NADP(+) = (S)-2-ethyl-2-hydroxy-3-oxobutanoate + NADPH + H(+) [RHEA:13493]
Step 3 of 4: dihydroxy-acid dehydratase (EC 4.2.1.9). Genes: ilvD (PFRI_26100, A0A1L9NVA1)
  (2R)-2,3-dihydroxy-3-methylbutanoate = 3-methyl-2-oxobutanoate + H2O [RHEA:24809]
  (2R,3R)-2,3-dihydroxy-3-methylpentanoate = (S)-3-methyl-2-oxopentanoate + H2O [RHEA:27694]
Step 4 of 4: branched-chain-amino-acid transaminase (EC 2.6.1.42). Genes: ilvE_2 (PFRI_16560, A0A1L9NXV9)
  L-valine + 2-oxoglutarate = 3-methyl-2-oxobutanoate + L-glutamate [RHEA:24813]
  L-isoleucine + 2-oxoglutarate = (S)-3-methyl-2-oxopentanoate + L-glutamate [RHEA:24801]
  L-leucine + 2-oxoglutarate = 4-methyl-2-oxopentanoate + L-glutamate [RHEA:18321]

Pathway: L-isoleucine biosynthesis (amino-acid biosynthesis) in Planktotalea frisia.
